Organism: Bacteroides coprosuis DSM 18011. Proteins placed by automatic annotation (unreviewed entries).

Member: UDP-3-O-(3-hydroxymyristoyl)glucosamine N-acyltransferase (EC 2.3.1.191). Genes: lpxD (Bcop_0754, F3ZT08)
  a UDP-3-O-[(3R)-3-hydroxyacyl]-alpha-D-glucosamine + a (3R)-hydroxyacyl-[ACP] = a UDP-2-N,3-O-bis[(3R)-3-hydroxyacyl]-alpha-D-glucosamine + holo-[ACP] + H(+) [RHEA:53836]

Pathway: LPS lipid A biosynthesis (bacterial outer membrane biogenesis) in Bacteroides coprosuis DSM 18011.
